Galactose metabolism in Helicobacter canis NCTC 12740

Class: Carbohydrate metabolism. Proteins placed by automatic annotation (unreviewed entries).

Member: UDP-glucose 4-epimerase (EC 5.1.3.2). Genes: HMPREF2087_00788 (V8CKH3), HMPREF2087_00359 (V8CL34)
  UDP-alpha-D-glucose = UDP-alpha-D-galactose [RHEA:22168]
